7,8-dihydroneopterin triphosphate biosynthesis in Yoonia tamlensis

Class: Cofactor biosynthesis. Proteins placed by automatic annotation (unreviewed entries).

Sub-pathway: 7,8-dihydroneopterin triphosphate from GTP
Step 1 of 1: GTP cyclohydrolase I (EC 3.5.4.16). Genes: folE2 (SAMN04488005_0918, A0A1I6G1J3)
  GTP + H2O = 7,8-dihydroneopterin 3'-triphosphate + formate + H(+) [RHEA:17473]
